Proline degradation in Pigmentiphaga H8

Genome GCF_003854895.1 (Betaproteobacteria); 2 of 2 orthologous groups present.

- AdhE, Succinate-semialdehyde dehydrogenase (COG1012; EC 1.2.1.16): EGT29_RS00425 (WP_124687173.1, 490 aa), EGT29_RS01935 (WP_124687447.1, 499 aa), EGT29_RS02070 (WP_124687471.1, 488 aa), EGT29_RS02160 (WP_124687486.1, 492 aa), EGT29_RS02230 (WP_124687500.1, 474 aa), EGT29_RS02305 (WP_238160268.1, 472 aa), EGT29_RS03165 (WP_124687655.1, 490 aa), EGT29_RS03305 (WP_124687682.1, 485 aa), EGT29_RS03610 (WP_124687732.1, 516 aa), EGT29_RS05170 (WP_124688010.1, 483 aa), EGT29_RS06430 (WP_124688238.1, 483 aa), EGT29_RS08030 (WP_124688525.1, 484 aa), EGT29_RS08925 (WP_124688689.1, 478 aa), EGT29_RS09505 (WP_124688793.1, 483 aa), EGT29_RS10140 (WP_238160349.1, 496 aa), EGT29_RS10160 (WP_124688912.1, 479 aa), EGT29_RS10185 (WP_124688917.1, 480 aa), EGT29_RS10215 (WP_124688923.1, 492 aa), EGT29_RS11440 (WP_238160373.1, 482 aa), EGT29_RS13730 (WP_124689522.1, 488 aa), EGT29_RS14275 (WP_124689613.1, 494 aa), EGT29_RS15575 (WP_124689838.1, 483 aa), EGT29_RS15730 (WP_124689867.1, 476 aa), EGT29_RS16310 (WP_124689969.1, 493 aa), EGT29_RS16780 (WP_124690053.1, 478 aa), EGT29_RS17310 (WP_124690141.1, 526 aa), EGT29_RS18115 (WP_124690284.1, 487 aa), EGT29_RS19220 (WP_124690481.1, 485 aa), EGT29_RS19355 (WP_124690503.1, 484 aa), EGT29_RS19430 (WP_124692445.1, 491 aa), EGT29_RS21790 (WP_124690949.1, 483 aa), EGT29_RS21885 (WP_124690967.1, 483 aa), EGT29_RS22420 (WP_124691060.1, 475 aa), EGT29_RS22530 (WP_124691080.1, 470 aa), EGT29_RS23210 (WP_124691205.1, 486 aa), EGT29_RS23785 (WP_124691302.1, 475 aa), EGT29_RS24095 (WP_202865564.1, 476 aa), EGT29_RS25045 (WP_124691541.1, 494 aa), EGT29_RS25070 (WP_124691546.1, 481 aa), EGT29_RS25460 (WP_124692512.1, 482 aa), EGT29_RS26220 (WP_124691754.1, 489 aa), EGT29_RS26395 (WP_124691786.1, 479 aa), EGT29_RS26745 (WP_124691850.1, 456 aa), EGT29_RS26820 (WP_124691865.1, 480 aa), EGT29_RS27875 (WP_124692054.1, 502 aa)
  (1) succinate semialdehyde + NADP(+) + H2O = succinate + NADPH + 2 H(+). (2) succinate semialdehyde + NAD(+) + H2O = succinate + NADH + 2 H(+)
- PutA, Proline dehydrogenase (COG0506; EC 1.5.5.2): EGT29_RS06975 (WP_124688334.1, 1245 aa)
  L-proline + a quinone = (S)-1-pyrroline-5-carboxylate + a quinol + H(+)
